Pathway: Quorum sensing - Halorubrum salinarum
KEGG pathway hsai02024
Organism: Halorubrum salinarum (Prokaryotes > Archaea > Methanobacteriota > Halorubrum)
Derived from the reference map by orthology, which does not show that the pathway is active here.
Class: Cellular Processes > Cellular community - prokaryotes

Quorum sensing (QS) is a regulatory system that allows bacteria to share information about cell density and adjust gene expression accordingly. All QS bacteria produce and release chemical signal molecules called autoinducers (AIs) that increase in concentration as a function of cell density. The most commonly studied AIs belong to one of the following three categories: acylated homoserine lactones, also referred to as AI-1, used by Gram-negative bacteria; peptide signals, used by Gram-positive bacteria; and AI-2, used by both Gram-negative and Gram-positive bacteria. QS can be divided into at least 4 steps: production of AIs by the bacterial cell; release of AIs, either actively or passively, into the surrounding environment; recognition of AIs by specific receptors; and leading to changes in gene regulation once they exceed a threshold concentration. The processes controlled by QS include virulence, competence, conjugation, antibiotic production, motility, sporulation, and biofilm formation.

## Genes
  trpE (HPS36_00595): anthranilate synthase component I [K01657; EC 4.1.3.27]
  HPS36_03340: anthranilate synthase component I family protein [K01657; EC 4.1.3.27]
  HPS36_00590: aminodeoxychorismate/anthranilate synthase component II [K01658; EC 4.1.3.27]
  HPS36_00940: ABC transporter substrate-binding protein [K01999]
  HPS36_12345: ABC transporter substrate-binding protein [K01999]
  HPS36_00945: branched-chain amino acid ABC transporter permease [K01997]
  HPS36_10030: branched-chain amino acid ABC transporter permease [K01997]
  HPS36_12330: branched-chain amino acid ABC transporter permease [K01997]
  HPS36_00950: branched-chain amino acid ABC transporter permease [K01998]
  HPS36_10035: branched-chain amino acid ABC transporter permease [K01998]
  HPS36_12325: branched-chain amino acid ABC transporter permease [K01998]
  HPS36_00955: ABC transporter ATP-binding protein [K01995]
  HPS36_10040: ABC transporter ATP-binding protein [K01995]
  HPS36_12340: ABC transporter ATP-binding protein [K01995]
  HPS36_00960: ABC transporter ATP-binding protein [K01996]
  HPS36_10045: ABC transporter ATP-binding protein [K01996]
  HPS36_12335: ABC transporter ATP-binding protein [K01996]
  HPS36_13700: long-chain fatty acid--CoA ligase [K01897; EC 6.2.1.3]
  HPS36_02670: ABC transporter substrate-binding protein [K02035]
  HPS36_04885: peptide ABC transporter substrate-binding protein [K02035]
  HPS36_15695: ABC transporter substrate-binding protein [K02035]
  HPS36_15990: ABC transporter substrate-binding protein [K02035]
  HPS36_02675: ABC transporter permease [K02033]
  HPS36_04880: ABC transporter permease [K02033]
  HPS36_06400: ABC transporter permease [K02033]
  HPS36_15700: ABC transporter permease [K02033]
  HPS36_15985: ABC transporter permease [K02033]
  HPS36_02680: ABC transporter permease [K02034]
  HPS36_04875: ABC transporter permease [K02034]
  HPS36_06405: ABC transporter permease [K02034]
  HPS36_15705: ABC transporter permease [K02034]
  HPS36_15980: ABC transporter permease [K02034]
  HPS36_02685: ABC transporter ATP-binding protein [K02031]
  HPS36_04870: ABC transporter ATP-binding protein [K02031]
  HPS36_06410: ABC transporter ATP-binding protein [K02031]
  HPS36_15710: ABC transporter ATP-binding protein [K02031]
  HPS36_15975: ABC transporter ATP-binding protein [K02031]
  HPS36_02690: ABC transporter ATP-binding protein [K02032]
  HPS36_04865: ABC transporter ATP-binding protein [K02032]
  HPS36_15715: ATP-binding cassette domain-containing protein [K02032]
  HPS36_15970: ATP-binding cassette domain-containing protein [K02032]
  secY (HPS36_08390): preprotein translocase subunit SecY [K03076]
  ftsY (HPS36_13975): signal recognition particle-docking protein FtsY [K03110]
  ffh (HPS36_03590): signal recognition particle protein [K03106; EC 3.6.5.4]
